# Amino acid metabolism > amino acid racemization > PLP-independent amino acid racemase

Organism: Coffea canephora
Source: MapMan bin assignment (PLAZA 5.0)

Genes assigned to this bin (3):
- Cc01_g19310
- Cc01_g19670
- Cc04_g02740

Identifier: 4.3.2
Parent bin: Amino acid metabolism > amino acid racemization
